# Hepatocellular carcinoma - Bubalus bubalis (water buffalo)
KEGG pathway bbub05225
Organism: Bubalus bubalis (water buffalo) (Eukaryotes > Animals > Mammals > Artiodactyla)
Derived from the reference map by orthology, which does not show that the pathway is active here.
Class: Human Diseases > Cancer: specific types

Interactions and regulation (reference wiring, genes placed by orthology)
  TGFA activates EGFR.
  EGFR activates SHC1 group (SHC1, SHC2, SHC3, SHC4) and PIK3CA group (PIK3CA, PIK3CB, PIK3CD, PIK3R2, PIK3R1, 102395384 [PIK3R1_2_3]).
  EGFR indirectly activates PLCG1/PLCG2.
  SHC1 group activates GRB2.
  GRB2 activates SOS1/SOS2.
  SOS1/SOS2 activates KRAS/NRAS/112587129 [HRAS].
  KRAS/NRAS/112587129 [HRAS] activates ARAF/BRAF/RAF1.
  ARAF/BRAF/RAF1 activates MAP2K1/MAP2K2 by phosphorylation.
  MAP2K1/MAP2K2 activates MAPK1/MAPK3 by phosphorylation.
  PLCG1/PLCG2 activates D-myo-Inositol 1,4,5-trisphosphate and Diacylglycerol.
  Diacylglycerol activates PRKCA/PRKCB/PRKCG.
  PRKCA/PRKCB/PRKCG activates ELK1.
  PIK3CA group activates Phosphatidylinositol-3,4,5-trisphosphate.
  Phosphatidylinositol-3,4,5-trisphosphate activates AKT3/AKT1/AKT2.
  AKT3/AKT1/AKT2 indirectly activates MTOR.
  AKT3/AKT1/AKT2 inhibits BAD.
  BAD inhibits BCL2L1/102411013 [BCL2L1].
  MTOR activates RPS6KB1/RPS6KB2.
  Calcium cation activates PRKCA/PRKCB/PRKCG.
  RB1 has lost its interaction with E2F1/E2F2/E2F3.
  IGF2 activates IGF1R.
  IGF1R activates SHC1 group and PIK3CA group.
  TERT activates DNA.
  PTEN has lost its interaction with Phosphatidylinositol-3,4,5-trisphosphate.
  TP53 has lost its interaction with CDKN1A, GADD45A/GADD45B/GADD45G, BAX, BAK1, DDB2 and POLK.
  102406311 [CDKN2A] has lost its interaction with the complex of CDK4/CDK6 + CCND1.
  The complex of CDK4/CDK6 + CCND1 phosphorylates RB1.
  RB1 dissociates from E2F1/E2F2/E2F3.
  TGFB1/TGFB2/TGFB3 activates the complex of TGFBR1 + TGFBR2.
  The complex of TGFBR1 + TGFBR2 has lost its interaction with SMAD2/SMAD3.
  SMAD2/SMAD3 binds SMAD4.
  WNT1 group (WNT1, WNT2, WNT2B, WNT3A, WNT3, WNT4, WNT5A, WNT5B, WNT6, WNT7A, WNT7B, WNT8A, WNT8B, WNT9A, WNT9B, WNT10B, WNT10A, WNT11, WNT16) activates the complex of LRP6/LRP5 + FZD7 group (FZD7, FZD1, FZD2, FZD3, FZD4, FZD5, FZD8, FZD6, FZD10, FZD9).
  FZD7 group activates DVL1/DVL3/DVL2.
  DVL1/DVL3/DVL2 binds FRAT1/FRAT2.
  DVL1/DVL3/DVL2 inhibits GSK3B.
  Superoxide inhibits KEAP1.
  KEAP1 inhibits NFE2L2.
  Acrolein inhibits KEAP1.
  Hydroperoxyl radical inhibits KEAP1.
  4-Hydroxynonenal inhibits KEAP1.
  The complex of AXIN1/AXIN2 + APC/APC2 + GSK3B inhibits the complex of CSNK1A1/123331721 [CSNK1A] + CTNNB1 by phosphorylation.
  Hydrogen peroxide inhibits KEAP1.
  Nitric oxide inhibits KEAP1.
  CTNNB1 activates TCF7 group (TCF7, TCF7L1, TCF7L2, LEF1).
  TCF7 group induces expression of MYC and CCND1.
  Hydroxyl radical inhibits KEAP1.
  NFE2L2 induces expression of HMOX1, NQO1, MGST2 group (MGST2, GSTM3, MGST1, MGST3, GSTO2, GSTP1, 102396303 [GST], 102397004 [GST], 102397766 [GST], 102398085 [GST], 102399010 [GST], 102399334 [GST], 102399664 [GST], 102399985 [GST], 102402218 [GST], 102402536 [GST], 102403194 [GST], 102412117 [GST], 102412874 [GST], 102413809 [GST], 123464952 [GST], 102395607 [GSTP]) and TXNRD1/TXNRD2/TXNRD3.
  HGF activates MET.
  MET activates GRB2 and GAB1.
  GAB1 activates PIK3CA group.
  AKT3/AKT1/AKT2 inhibits BAD by phosphorylation.
  The complex of ARID1B/ARID1A + ACTG1/ACTB + PHF10/DPF1/DPF3 + ACTL6A/ACTL6B + SMARCD1/SMARCD2/SMARCD3 + SMARCE1 binds the complex of SMARCB1 + SMARCC2/SMARCC1 + SMARCA2/SMARCA4.
  The complex of SMARCB1 + SMARCC2/SMARCC1 + SMARCA2/SMARCA4 binds the complex of ARID2 + PBRM1 + SMARCE1 + BRD7 + ACTG1/ACTB + ACTL6A/ACTL6B + SMARCD1/SMARCD2/SMARCD3 + PHF10/DPF1/DPF3.

Genes
  WNT2 (102392459): protein Wnt-2 [K00182]
  WNT2B (102401777): protein Wnt-2b isoform X1 [K00182]
  WNT3A (102410425): protein Wnt-3a isoform X1 [K00312]
  WNT3 (102413171): proto-oncogene Wnt-3 isoform X1 [K00312]
  NQO1 (102390918): NAD(P)H dehydrogenase [quinone] 1 isoform X1 [K00355; EC 1.6.5.2]
  WNT4 (102405649): protein Wnt-4 isoform X1 [K00408]
  WNT5A (102403744): protein Wnt-5a isoform X1 [K00444]
  WNT5B (102414969): protein Wnt-5b [K00444]
  WNT6 (102407032): protein Wnt-6 [K00445]
  HMOX1 (123465680): heme oxygenase 1 [K00510; EC 1.14.14.18]
  WNT7A (102399122): protein Wnt-7a [K00572]
  WNT7B (102401643): protein Wnt-7b [K00572]
  WNT8A (102389510): protein Wnt-8a [K00714]
  WNT8B (102413228): protein Wnt-8b [K00714]
  MGST2 (102393812): microsomal glutathione S-transferase 2 isoform X1 [K00799; EC 2.5.1.18]
  GSTM3 (102395774): glutathione S-transferase Mu 3 [K00799; EC 2.5.1.18]
  102396303: glutathione S-transferase Mu 1 isoform X2 [K00799; EC 2.5.1.18]
  102397004: glutathione S-transferase Mu 1 isoform X3 [K00799; EC 2.5.1.18]
  102397766: glutathione S-transferase Mu 1-like isoform X2 [K00799; EC 2.5.1.18]
  102398085: glutathione S-transferase Mu 1 isoform X3 [K00799; EC 2.5.1.18]
  102399010: glutathione S-transferase A2 isoform X2 [K00799; EC 2.5.1.18]
  102399334: glutathione S-transferase A4 [K00799; EC 2.5.1.18]
  102399664: glutathione S-transferase A1 isoform X1 [K00799; EC 2.5.1.18]
  102399985: glutathione S-transferase A4 isoform X1 [K00799; EC 2.5.1.18]
  MGST1 (102400334): microsomal glutathione S-transferase 1 [K00799; EC 2.5.1.18]
  MGST3 (102402147): microsomal glutathione S-transferase 3 [K00799; EC 2.5.1.18]
  102402218: glutathione S-transferase theta-3 isoform X1 [K00799; EC 2.5.1.18]
  102402536: glutathione S-transferase theta-1 isoform X2 [K00799; EC 2.5.1.18]
  102403194: glutathione S-transferase theta-4 isoform X3 [K00799; EC 2.5.1.18]
  102412117: glutathione S-transferase omega-1 isoform X1 [K00799; EC 2.5.1.18]
  102412874: glutathione S-transferase omega-1 isoform X1 [K00799; EC 2.5.1.18]
  GSTO2 (102413434): glutathione S-transferase omega-2 [K00799; EC 2.5.1.18]
  102413809: glutathione S-transferase A1 isoform X1 [K00799; EC 2.5.1.18]
  123464952: glutathione S-transferase A1 isoform X1 [K00799; EC 2.5.1.18]
  PIK3CA (102400519): phosphatidylinositol 4,5-bisphosphate 3-kinase catalytic subunit alpha isoform [K00922; EC 2.7.1.153]
  PIK3CB (102404165): phosphatidylinositol 4,5-bisphosphate 3-kinase catalytic subunit beta isoform isoform X1 [K00922; EC 2.7.1.153]
  PIK3CD (102404610): phosphatidylinositol 4,5-bisphosphate 3-kinase catalytic subunit delta isoform isoform X1 [K00922; EC 2.7.1.153]
  WNT9A (102410973): protein Wnt-9a [K01064]
  WNT9B (102413713): protein Wnt-9b [K01064]
  PTEN (102405361): phosphatidylinositol 3,4,5-trisphosphate 3-phosphatase and dual-specificity protein phosphatase PTEN [K01110; EC 3.1.3.16, 3.1.3.48, 3.1.3.67]
  PLCG1 (102400354): 1-phosphatidylinositol 4,5-bisphosphate phosphodiesterase gamma-1 isoform X2 [K01116; EC 3.1.4.11]
  WNT10B (102404088): protein Wnt-10b [K01357]
  WNT10A (102406713): protein Wnt-10a [K01357]
  WNT11 (102409223): protein Wnt-11 isoform X1 [K01384]
  WNT16 (102404380): protein Wnt-16 [K01558]
  APC (102396874): adenomatous polyposis coli protein isoform X1 [K02085]
  APC2 (102413003): adenomatous polyposis coli protein 2 isoform X2 [K02085]
  CDK4 (102412787): cyclin-dependent kinase 4 [K02089; EC 2.7.11.22]
  CDK6 (102407325): cyclin-dependent kinase 6 isoform X2 [K02091; EC 2.7.11.22]
  CTNNB1 (102396277): catenin beta-1 [K02105]
  AXIN1 (102394098): axin-1 isoform X1 [K02157]
  BAD (102414298): bcl2-associated agonist of cell death [K02158]
  BAX (102400076): apoptosis regulator BAX isoform X1 [K02159]
  FZD2 (123332452): frizzled-2 [K02235]
  FZD3 (102398294): frizzled-3 isoform X1 [K02329]
  DVL1 (102390581): segment polarity protein dishevelled homolog DVL-1 isoform X7 [K02353]
  DVL3 (102400530): segment polarity protein dishevelled homolog DVL-3 isoform X3 [K02353]
  DVL2 (102407432): segment polarity protein dishevelled homolog DVL-2 isoform X1 [K02353]
  FZD4 (102393665): frizzled-4 [K02354]
  FZD5 (102400404): frizzled-5 [K02375]
  FZD8 (102404306): frizzled-8 [K02375]
  FZD6 (102403371): frizzled-6 isoform X1 [K02376]
  FZD7 (102390417): frizzled-7 [K02432]
  FZD1 (102414897): frizzled-1 [K02432]
  TCF7 (102408996): transcription factor 7 isoform X2 [K02620]
  102395384: phosphoinositide-3-kinase regulatory subunit alpha/beta/delta [K02649]
  PIK3R2 (102404517): phosphatidylinositol 3-kinase regulatory subunit beta isoform X1 [K02649]
  PIK3R1 (102415109): phosphatidylinositol 3-kinase regulatory subunit alpha isoform X1 [K02649]
  PRKCA (102415611): protein kinase C alpha type isoform X4 [K02677; EC 2.7.11.13]
  112587129: GTPase HRas-like [K02833]
  FZD10 (102390891): frizzled-10 [K02842]
  FZD9 (102399120): frizzled-9 [K02842]
  LRP6 (102399218): low density lipoprotein receptor-related protein 5/6 [K03068]
  LRP5 (102405191): low density lipoprotein receptor-related protein 5/6 [K03068]
  FRAT1 (102407886): frequently rearranged in advanced T-cell lymphomas 1 [K03069]
  GSK3B (102401080): glycogen synthase kinase-3 beta isoform X2 [K03083; EC 2.7.11.26]
  FRAT2 (102402275): frequently rearranged in advanced T-cell lymphomas 2 [K03096]
  SOS1 (102392913): son of sevenless homolog 1 isoform X3 [K03099]
  SOS2 (102412823): son of sevenless homolog 2 [K03099]
  WNT1 (102403747): proto-oncogene Wnt-1 [K03209]
  POLK (102395618): DNA polymerase kappa isoform X3 [K03511; EC 2.7.7.7]
  EGFR (102398103): epidermal growth factor receptor [K04361; EC 2.7.10.1]
  GRB2 (102394713): growth factor receptor-bound protein 2 [K04364]
  BRAF (102401079): serine/threonine-protein kinase B-raf isoform X2 [K04365; EC 2.7.11.1]
  RAF1 (102412922): RAF proto-oncogene serine/threonine-protein kinase isoform X1 [K04366; EC 2.7.11.1]
  MAP2K1 (102396842): dual specificity mitogen-activated protein kinase kinase 1 isoform X1 [K04368; EC 2.7.12.2]
  MAP2K2 (102401744): dual specificity mitogen-activated protein kinase kinase 2 isoform X1 [K04369; EC 2.7.12.2]
  MAPK1 (102396206): mitogen-activated protein kinase 1 isoform X1 [K04371; EC 2.7.11.24]
  MAPK3 (102403296): mitogen-activated protein kinase 3 [K04371; EC 2.7.11.24]
  ELK1 (112577626): ETS domain-containing protein Elk-1 [K04375]
  MYC (102402664): myc proto-oncogene protein isoform X1 [K04377]
  AXIN2 (102388903): axin-2 [K04385]
  TGFBR2 (102415303): TGF-beta receptor type-2 isoform X1 [K04388; EC 2.7.11.30]
  GADD45A (102401934): growth arrest and DNA damage-inducible protein GADD45 alpha [K04402]
  GADD45B (102410115): growth arrest and DNA damage-inducible protein GADD45 beta [K04402]
  GADD45G (102410587): growth arrest and DNA damage-inducible protein GADD45 gamma [K04402]
  TP53 (102402069): cellular tumor antigen p53 isoform X1 [K04451]
  AKT3 (102391021): RAC-gamma serine/threonine-protein kinase isoform X4 [K04456; EC 2.7.11.1]
  AKT1 (102397969): RAC-alpha serine/threonine-protein kinase isoform X1 [K04456; EC 2.7.11.1]
  AKT2 (102398761): RAC-beta serine/threonine-protein kinase [K04456; EC 2.7.11.1]
  TCF7L1 (102410081): transcription factor 7-like 1 isoform X2 [K04490]
  TCF7L2 (102393101): transcription factor 7-like 2 isoform X10 [K04491]
  LEF1 (102409520): lymphoid enhancer-binding factor 1 isoform X1 [K04492]
  SMAD2 (102406564): mothers against decapentaplegic homolog 2 isoform X1 [K04500]
  SMAD4 (102390834): mothers against decapentaplegic homolog 4 isoform X1 [K04501]
  CCND1 (102411133): G1/S-specific cyclin-D1 [K04503]
  102411013: bcl-2-like protein 1 [K04570]
  BCL2L1 (102416581): bcl-2-like protein 1 [K04570]
  TGFBR1 (102396812): TGF-beta receptor type-1 precursor [K04674; EC 2.7.11.30]
  RPS6KB1 (102402840): ribosomal protein S6 kinase beta-1 isoform X4 [K04688; EC 2.7.11.1]
  RPS6KB2 (102413442): ribosomal protein S6 kinase beta-2 [K04688; EC 2.7.11.1]
  IGF1R (102403092): insulin-like growth factor 1 receptor isoform X2 [K05087; EC 2.7.10.1]
  MET (102393442): hepatocyte growth factor receptor isoform X2 [K05099; EC 2.7.10.1]
  HGF (102406209): hepatocyte growth factor [K05460]
  NFE2L2 (102405811): nuclear factor erythroid 2-related factor 2 isoform X1 [K05638]
  ACTG1 (102393959): actin, cytoplasmic 2 [K05692]
  ACTB (102413719): actin, cytoplasmic 1 isoform X1 [K05692]
  PLCG2 (102396307): 1-phosphatidylinositol 4,5-bisphosphate phosphodiesterase gamma-2 [K05859; EC 3.1.4.11]
  SHC1 (102409515): SHC-transforming protein 1 isoform X4 [K06279]
  RB1 (102400134): retinoblastoma-associated protein [K06618]
  E2F3 (102394305): transcription factor E2F3 isoform X1 [K06620]
  102406311: cyclin-dependent kinase inhibitor 2A [K06621]
  CDKN1A (102403077): cyclin-dependent kinase inhibitor 1 [K06625]
  MTOR (102407977): serine/threonine-protein kinase mTOR [K07203; EC 2.7.11.1]
  KRAS (102392995): GTPase KRas isoform X2 [K07827]
  NRAS (102399487): GTPase NRas isoform X2 [K07828]
  TGFA (102406217): protransforming growth factor alpha isoform X1 [K08774]
  ARAF (102392863): serine/threonine-protein kinase A-Raf isoform X2 [K08845; EC 2.7.11.1]
  CSNK1A1 (102403156): casein kinase I isoform X4 [K08957; EC 2.7.11.1]
  123331721: casein kinase I [K08957; EC 2.7.11.1]
  E2F2 (102403332): transcription factor E2F2 [K09389]
  GAB1 (102390621): GRB2-associated-binding protein 1 [K09593]
  DDB2 (102390671): DNA damage-binding protein 2 isoform X4 [K10140]
  KEAP1 (102404883): kelch-like ECH-associated protein 1 [K10456]
  TERT (102388955): telomerase reverse transcriptase isoform X1 [K11126; EC 2.7.7.49]
  ACTL6A (102398995): actin-like protein 6A [K11340]
  SMARCA2 (102393964): probable global transcription activator SNF2L2 isoform X4 [K11647; EC 5.6.2.-]
  SMARCA4 (102414500): transcription activator BRG1 isoform X3 [K11647; EC 5.6.2.-]
  SMARCB1 (102404707): SWI\/SNF-related matrix-associated actin-dependent regulator of chromatin subfamily B member 1 isoform X2 [K11648]
  SMARCC2 (102389527): SWI\/SNF complex subunit SMARCC2 isoform X4 [K11649]
  SMARCC1 (102398300): SWI\/SNF complex subunit SMARCC1 isoform X2 [K11649]
  SMARCD1 (102396355): SWI\/SNF-related matrix-associated actin-dependent regulator of chromatin subfamily D member 1 [K11650]
  SMARCD2 (102408219): SWI\/SNF-related matrix-associated actin-dependent regulator of chromatin subfamily D member 2 isoform X1 [K11650]
  SMARCD3 (102413033): SWI\/SNF-related matrix-associated actin-dependent regulator of chromatin subfamily D member 3 isoform X3 [K11650]
  SMARCE1 (102389390): SWI\/SNF-related matrix-associated actin-dependent regulator of chromatin subfamily E member 1 [K11651]
  ACTL6B (102399499): actin-like protein 6B isoform X1 [K11652]
  ARID1B (102392838): AT-rich interactive domain-containing protein 1B isoform X8 [K11653]
  ARID1A (102396971): AT-rich interactive domain-containing protein 1A isoform X3 [K11653]
  BRD7 (102409685): bromodomain-containing protein 7 isoform X2 [K11723]
  PBRM1 (102393310): protein polybromo-1 isoform X1 [K11757]
  ARID2 (102399844): AT-rich interactive domain-containing protein 2 [K11765]
  TGFB1 (102413660): transforming growth factor beta-1 proprotein isoform X2 [K13375]
  TGFB2 (102390629): transforming growth factor beta-2 proprotein isoform X3 [K13376]
  TGFB3 (102389416): transforming growth factor beta-3 proprotein [K13377]
  IGF2 (102395378): insulin-like growth factor 2 [K13769]
  BAK1 (102403948): bcl-2 homologous antagonist/killer [K14021]
  SHC2 (102389953): SHC-transforming protein 2 isoform X2 [K17447]
  SHC3 (102411865): SHC-transforming protein 3 isoform X1 [K17448]
  SHC4 (102406154): SHC-transforming protein 4 isoform X2 [K17449]
  E2F1 (123464883): transcription factor E2F1 [K17454]
  PRKCB (102407189): protein kinase C beta type isoform X2 [K19662; EC 2.7.11.13]
  PRKCG (102397646): protein kinase C gamma type [K19663; EC 2.7.11.13]
  TXNRD1 (102402136): thioredoxin reductase 1, cytoplasmic [K22182; EC 1.8.1.9]
  TXNRD2 (102402396): thioredoxin reductase 2, mitochondrial isoform X1 [K22182; EC 1.8.1.9]
  TXNRD3 (102412257): thioredoxin reductase 3 [K22182; EC 1.8.1.9]
  PHF10 (102390960): PHD finger protein 10 isoform X1 [K22197]
  DPF1 (102392255): zinc finger protein neuro-d4 isoform X6 [K22198]
  DPF3 (102393478): zinc finger protein DPF3 isoform X4 [K22198]
  SMAD3 (102400710): mothers against decapentaplegic homolog 3 isoform X1 [K23605]
  GSTP1 (102391835): glutathione S-transferase P isoform X2 [K23790; EC 2.5.1.18]
  102395607: glutathione S-transferase P [K23790; EC 2.5.1.18]
